Amino acid metabolism > biosynthesis > shikimate family > shikimate pathway > 3-deoxy-D-arabino-heptulosonate 7-phosphate (DAHP) synthase
Oryza sativa ssp. japonica, MapMan bin assignment (PLAZA 5.0)

Identifier: 4.1.5.1.1
Parent bin: Amino acid metabolism > biosynthesis > shikimate family > shikimate pathway

Genes assigned to this bin (4):
- LOC4333014 (phospho-2-dehydro-3-deoxyheptonate aldolase 1, chloroplastic-like)
- LOC4343946 (phospho-2-dehydro-3-deoxyheptonate aldolase 2, chloroplastic-like)
- LOC4345872 (phospho-2-dehydro-3-deoxyheptonate aldolase 1, chloroplastic-like)
- LOC4349410 (phospho-2-dehydro-3-deoxyheptonate aldolase 2, chloroplastic)
